Peptidoglycan recycling in Tritonibacter horizontis

Class: Cell wall biogenesis. Proteins placed by automatic annotation (unreviewed entries).

Member: anhydro-N-acetylmuramic acid kinase (EC 2.7.1.170). Genes: anmK (TRIHO_37780, A0A132BUE9)
  1,6-anhydro-N-acetyl-beta-muramate + ATP + H2O = N-acetyl-D-muramate 6-phosphate + ADP + H(+) [RHEA:24952]
